One subsystem of EMBL GEMs Paenarthrobacter aurescens TC1, a genome-scale metabolic model of Paenarthrobacter aurescens TC1: 83 reactions and 64 genes.
The model file names no subsystems; reactions are grouped by the subsystem or pathway that their identifiers have in BiGG, VMH, KEGG or MetaCyc, so a group may be only a fragment of its pathway.

- Adenosine + H+ + H2O => Inosine + Ammonium in the cytosol. Adenosine deaminase (EC 3.5.4.4), encoded by WP_011773852.1 or WP_011773992.1.
- H2O + Inosine => Hypoxanthine + D-Ribose in the cytosol. Inosine hydrolase (EC 3.2.2.8), encoded by WP_011773860.1.
- H2O + Hypoxanthine + Nicotinamide adenine dinucleotide => H+ + Nicotinamide adenine dinucleotide - reduced + Xanthine in the cytosol. Hypoxanthine dehydrogenase (EC 1.17.1.4), encoded by WP_011774610.1 or WP_011774611.1 or WP_011776017.1.
- Phosphate + Xanthosine <=> Alpha-D-Ribose 1-phosphate + Xanthine in the cytosol. Purine-nucleoside phosphorylase (Xanthosine) (EC 2.4.2.1), encoded by WP_011774124.1.
- Adenosine + Phosphate <=> Adenine + Alpha-D-Ribose 1-phosphate in the cytosol. Purine-nucleoside phosphorylase (Adenosine) (EC 2.4.2.1), encoded by WP_011774124.1.
- Deoxyadenosine + Phosphate <=> 2-Deoxy-D-ribose 1-phosphate + Adenine in the cytosol. Purine-nucleoside phosphorylase (Deoxyadenosine) (EC 2.4.2.1), encoded by WP_011774124.1.
- Deoxyguanosine + Phosphate <=> 2-Deoxy-D-ribose 1-phosphate + Guanine in the cytosol. Purine-nucleoside phosphorylase (Deoxyguanosine) (EC 2.4.2.4), encoded by WP_011774124.1.
- Deoxyinosine + Phosphate <=> 2-Deoxy-D-ribose 1-phosphate + Hypoxanthine in the cytosol. Purine-nucleoside phosphorylase (Deoxyinosine) (EC 2.4.2.4), encoded by WP_011774124.1.
- Phosphate + Thymidine <=> 2-Deoxy-D-ribose 1-phosphate + Thymine in the cytosol. Thymidine phosphorylase (EC 2.4.2.4), encoded by WP_011773989.1.
- Hypoxanthine + 5-Phospho-alpha-D-ribose 1-diphosphate => IMP + Diphosphate in the cytosol. Hypoxanthine phosphoribosyltransferase (Hypoxanthine) (EC 2.4.2.8), encoded by hpt [WP_011772910_1].
- Inosine + Phosphate <=> Hypoxanthine + Alpha-D-Ribose 1-phosphate in the cytosol. Purine-nucleoside phosphorylase (Inosine) (EC 2.4.2.15), encoded by WP_011774124.1.
- Guanosine + Phosphate <=> Guanine + Alpha-D-Ribose 1-phosphate in the cytosol. Purine-nucleoside phosphorylase (Guanosine) (EC 2.4.2.15), encoded by WP_011774124.1.
- Guanine + H+ + H2O => Ammonium + Xanthine in the cytosol. Guanine deaminase (EC 3.5.4.3), encoded by ABI796_RS16035 [WP_011776019_1].
- H2O + Nicotinamide adenine dinucleotide + Xanthine => H+ + Nicotinamide adenine dinucleotide - reduced + Urate in the cytosol. Xanthine dehydrogenase (EC 1.17.1.4), encoded by WP_011774610.1 or WP_011774611.1 or WP_011774616.1 or WP_011776017.1.
- AMP + ATP <=> 2 ADP in the cytosol. Adenylate kinase (EC 2.7.4.3), encoded by WP_011775577.1 or WP_014922733.1 or WP_083773631.1.
- AMP + GTP <=> ADP + GDP in the cytosol. Adentylate kinase (GTP) (EC 2.7.4.4), encoded by WP_011775577.1.
- ATP => CAMP + Diphosphate in the cytosol. Adenylate cyclase (EC 4.6.1.1), encoded by WP_011772813.1 or WP_011774143.1.
- CAMP + H2O => AMP + H+ in the cytosol. 3',5'-cyclic-nucleotide phosphodiesterase (EC 3.1.4.53), encoded by WP_011773428.1 or WP_011774562.1.
- Adenosine + ATP => ADP + AMP + H+ in the cytosol. Adenosine kinase (EC 2.7.1.74), encoded by WP_011775577.1.
- 2 ATP + H+ => P1,P4-Bis(5'-adenosyl) tetraphosphate + Diphosphate in the cytosol. Ap4A synthetase (EC 2.7.7), encoded by WP_011772934.1.
- P1,P4-Bis(5'-adenosyl) tetraphosphate + H2O => 2 ADP + 2 H+ in the cytosol. Ap4A hydrolase (EC 3.6.1.41), no gene assigned.
- ATP + H+ + H2O => ITP + Ammonium in the cytosol. ATP amine hydrolysis (spontaneous) (EC 3.5.4.18), spontaneous (no gene).
- AMP + ITP <=> ADP + IDP in the cytosol. Adentylate kinase (ITP), encoded by WP_011775577.1.
- H2O + ITP => H+ + IDP + Phosphate in the cytosol. Nucleoside-triphosphatase (ITP) (EC 3.6.1.5), encoded by WP_011775469.1.
- H2O + ITP => H+ + IMP + Diphosphate in the cytosol. Nucleoside triphosphate pyrophosphorylase (itp) (EC 3.6.1.8), encoded by WP_011775232.1.
- Cytosine + H+ + H2O => Ammonium + Uracil in the cytosol. Cytosine deaminase (EC 3.5.4.1), encoded by WP_011773541.1 or WP_011773663.1 or WP_011773845.1 or WP_011776491.1 or WP_011776997.1.
- H+ + Nicotinamide adenine dinucleotide - reduced + O2 + Uracil => Nicotinamide adenine dinucleotide + Ureidoacrylate peracid in the cytosol. Pyrimidine oxygenase, encoded by (WP_011772982.1 and WP_011776068.1) or (WP_011773015.1 and WP_011776068.1) or (WP_011773370.1 and WP_011776068.1).
- H2O + Ureidoacrylate peracid => Carbamate + H+ + Peroxyaminoacrylate in the cytosol. Peroxyureidoacrylate hydrolase (EC 3.5.1.110), no gene assigned.
- Carbamate + 2 H+ => CO2 + Ammonium in the cytosol. Carbamate deaminase (EC 4.2.1.104), spontaneous (no gene).
- Nicotinamide adenine dinucleotide - reduced + Peroxyaminoacrylate => 3-Aminoacrylate + H2O + Nicotinamide adenine dinucleotide in the cytosol. Peroxyaminoacrylate reductase, encoded by WP_011774164.1.
- 3-Aminoacrylate + H+ + H2O => Malonate semialdehyde + Ammonium in the cytosol. 3-aminoacrylate hydrolase (EC 3.5.1.-), encoded by WP_011776358.1.
- 5-Phospho-alpha-D-ribose 1-diphosphate + Uracil => Diphosphate + UMP in the cytosol. Uracil phosphoribosyltransferase (EC 2.4.2.9), encoded by WP_011773542.1 or WP_014921974.1.
- ATP + UMP <=> ADP + UDP in the cytosol. UMP kinase (EC 2.7.4.4), encoded by WP_011772923.1 or WP_011774383.1 or pyrH [WP_014921238_1].
- Cytidine + H+ + H2O => Ammonium + Uridine in the cytosol. Cytidine deaminase (EC 3.5.4.5), encoded by WP_014921089.1.
- ATP + CMP <=> ADP + CDP in the cytosol. Cytidylate kinase (CMP) (EC 2.7.4.25), encoded by WP_011772923.1 or WP_011774383.1.
- ATP + CDP <=> ADP + CTP in the cytosol. Nucleoside-diphosphate kinase (ATP:CDP) (EC 2.7.4.6), encoded by WP_014922034.1.
- CTP + H2O => CDP + H+ + Phosphate in the cytosol. Nucleoside-triphosphatase (CTP) (EC 3.6.1.5), encoded by WP_011775469.1.
- CDP + Reduced thioredoxin => DCDP + H2O + Oxidized thioredoxin in the cytosol. Ribonucleoside-diphosphate reductase (CDP) (EC 1.17.4.1), encoded by WP_011774574.1 or WP_014923339.1 or (nrdF [WP_011775019_1] and WP_043471327.1).
- ATP + DCMP <=> ADP + DCDP in the cytosol. Cytidylate kinase (dCMP) (EC 2.7.4.25), encoded by WP_011774383.1.
- ATP + DCDP <=> ADP + DCTP in the cytosol. Nucleoside-diphosphate kinase (ATP:dCDP) (EC 2.7.4.6), encoded by WP_014922034.1.
- DCTP + H+ + H2O => DUTP + Ammonium in the cytosol. DCTP deaminase (EC 3.5.4.13), encoded by dcd [WP_011776299_1].
- DUTP + H2O => DUMP + H+ + Diphosphate in the cytosol. DUTP diphosphatase (EC 3.6.1.23), encoded by WP_011774485.1.
- DUMP + 5,10-Methylenetetrahydrofolate => 7,8-Dihydrofolate + DTMP in the cytosol. Thymidylate synthase (EC 2.1.1.45), encoded by WP_011775634.1 or WP_043806437.1.
- ATP + DTMP <=> ADP + DTDP in the cytosol. DTMP kinase (EC 2.7.4.9), encoded by WP_011773630.1.
- ATP + DTDP <=> ADP + DTTP in the cytosol. Nucleoside-diphosphate kinase (ATP:dTDP) (EC 2.7.4.6), encoded by WP_014922034.1.
- DTTP + H2O => DTMP + H+ + Diphosphate in the cytosol. Nucleoside triphosphate pyrophosphorylase (dttp) (EC 3.6.1.19), encoded by WP_011773993.1.
- ATP + DUMP <=> ADP + DUDP in the cytosol. Uridylate kinase (dUMP) (EC 2.7.4.9), encoded by WP_011773630.1 or WP_011774383.1.
- ATP + DUDP <=> ADP + DUTP in the cytosol. Nucleoside-diphosphate kinase (ATP:dUDP) (EC 2.7.4.6), encoded by WP_014922034.1.
- DCTP + H2O => DCMP + H+ + Diphosphate in the cytosol. Nucleoside triphosphate pyrophosphorylase (dctp) (EC 3.6.1.65), encoded by WP_011773993.1 or WP_043805969.1.
- CTP + H2O => CMP + H+ + Diphosphate in the cytosol. Nucleoside triphosphate pyrophosphorylase (ctp) (EC 3.6.1.8), encoded by WP_011773993.1 or WP_043805969.1.
- Deoxyadenosine + H+ + H2O => Deoxyinosine + Ammonium in the cytosol. Deoxyadenosine deaminase (EC 3.5.4.4), encoded by WP_011773852.1.
- 2 GTP => 2 Diphosphate + Cyclic diguanosine monophosphate in the cytosol. Diguanylate cyclase, encoded by WP_011773089.1 or WP_011773380.1 or WP_011775663.1 or WP_011775859.1 or WP_011775866.1 or WP_014920724.1 or WP_083773621.1.
- ATP + Deoxyuridine => ADP + DUMP + H+ in the cytosol. Deoxyuridine kinase (ATP:Deoxyuridine) (EC 2.7.1.21), encoded by WP_011774481.1.
- GTP + 2 H2O => GMP + 2 H+ + 2 Phosphate in the cytosol. GTP diphosphohydrolase (EC 3.6.1.5), encoded by WP_014921985.1.
- ATP + GMP <=> ADP + GDP in the cytosol. Guanylate kinase (GMP:ATP) (EC 2.7.4.8), encoded by WP_011774946.1.
- GTP + H+ + H2O => Ammonium + XTP in the cytosol. GTP amine hydrolysis (spontaneous), spontaneous (no gene).
- H2O + XTP => H+ + Diphosphate + Xanthosine 5'-phosphate in the cytosol. Nucleoside triphosphate pyrophosphorylase (xtp) (EC 3.6.1.66), encoded by WP_011775232.1.
- GTP => 3',5'-Cyclic GMP + Diphosphate in the cytosol. Guanylate cyclase (EC 4.6.1.2), encoded by WP_011772813.1.
- 3',5'-Cyclic GMP + H2O => GMP + H+ in the cytosol. 3',5'-cyclic-nucleotide phosphodiesterase (EC 3.1.4.35), encoded by WP_011773428.1.
- H2O + 5-Phosphoguanylyl(3->5)guanosine => 2 GMP + H+ in the cytosol. Linear diguanylate phosphodiesterase, no gene assigned.
- ATP + GDP <=> ADP + GTP in the cytosol. Nucleoside-diphosphate kinase (ATP:GDP) (EC 2.7.4.6), encoded by WP_014922034.1.
- ATP + UDP <=> ADP + UTP in the cytosol. Nucleoside-diphosphate kinase (ATP:UDP) (EC 2.7.4.6), encoded by WP_014922034.1.
- H2O + UTP => H+ + Diphosphate + UMP in the cytosol. Nucleoside triphosphate pyrophosphorylase (utp) (EC 3.6.1.8), encoded by WP_011773993.1.
- UTP + Flavodoxin (reduced) - obsolete => DUTP + H2O + Flavodoxin (oxidized) - obsolete in the cytosol. Ribonucleoside-triphosphate reductase (UTP) (flavodoxin), no gene assigned.
- ATP + H+ + Nicotinate D-ribonucleotide <=> Deamino-NAD+ + Diphosphate in the cytosol. Nicotinate-nucleotide adenylyltransferase (EC 2.7.7.18), encoded by WP_081589173.1.
- H2O + UMP => Phosphate + Uridine in the periplasm. 5'-nucleotidase (UMP) (EC 3.1.3.5), encoded by WP_043805802.1.
- DCMP + H2O => Deoxycytidine + Phosphate in the periplasm. 5'-nucleotidase (dCMP) (EC 3.1.3.89), encoded by WP_043805802.1.
- DAMP + H2O => Deoxyadenosine + Phosphate in the periplasm. 5'-nucleotidase (dAMP) (EC 3.1.3.89), encoded by WP_043805802.1.
- GTP + H2O => GDP + H+ + Phosphate in the cytosol. Nucleoside-triphosphatase (GTP) (EC 3.6.5.6), encoded by WP_011775469.1.
- GTP + H2O => GMP + H+ + Diphosphate in the cytosol. Nucleoside triphosphate pyrophosphorylase (gtp) (EC 3.6.1.8), encoded by WP_011773993.1.
- ATP + H2O => AMP + H+ + Diphosphate in the cytosol. Nucleoside triphosphate pyrophosphorylase (atp) (EC 3.6.1.8), encoded by WP_011773993.1.
- GTP + H2O => Guanosine + Inorganic triphosphate in the cytosol. Nucleoside triphosphate tripolyhydrolase, encoded by WP_011774205.1.
- ADP + Reduced thioredoxin => DADP + H2O + Oxidized thioredoxin in the cytosol. Ribonucleoside-diphosphate reductase (ADP) (EC 1.17.4.1), encoded by WP_011774574.1 or WP_014923339.1.
- ATP + DAMP <=> ADP + DADP in the cytosol. Deoxyadenylate kinase (EC 2.7.4.3), encoded by WP_011775577.1 or WP_011776783.1 or WP_014922733.1.
- ATP + DADP <=> ADP + DATP in the cytosol. Nucleoside-diphosphate kinase (ATP:dADP) (EC 2.7.4.6), encoded by WP_014922034.1.
- DATP + H2O => DAMP + H+ + Diphosphate in the cytosol. Nucleoside triphosphate pyrophosphorylase (datp) (EC 3.6.1.19), encoded by WP_011773993.1.
- GDP + Reduced thioredoxin => DGDP + H2O + Oxidized thioredoxin in the cytosol. Ribonucleoside-diphosphate reductase (GDP) (EC 1.17.4.1), encoded by WP_011774574.1 or WP_014923339.1 or (nrdF [WP_011775019_1] and WP_043471327.1).
- ATP + DGMP <=> ADP + DGDP in the cytosol. Deoxyguanylate kinase (dGMP:ATP) (EC 2.7.4.8), encoded by WP_011774946.1.
- ATP + DGDP <=> ADP + DGTP in the cytosol. Nucleoside-diphosphate kinase (ATP:dGDP) (EC 2.7.4.6), encoded by WP_014922034.1.
- DGTP + H2O => DGMP + H+ + Diphosphate in the cytosol. Nucleoside triphosphate pyrophosphorylase (dgtp) (EC 3.6.1.19), encoded by WP_011773993.1.
- DGTP + H2O => Deoxyguanosine + Inorganic triphosphate in the cytosol. Nucleoside triphosphate tripolyhydrolase (EC 3.1.5.1), encoded by WP_011774205.1.
- Reduced thioredoxin + UDP => DUDP + H2O + Oxidized thioredoxin in the cytosol. Ribonucleoside-diphosphate reductase (UDP) (EC 1.17.4.1), encoded by WP_011774574.1 or WP_014923339.1.
- ATP + Thymidine => ADP + DTMP + H+ in the cytosol. Thymidine kinase (ATP:thymidine) (EC 2.7.1.21), encoded by WP_011774481.1.

Subsystem: Nucleotide Salvage Pathway